Fructan biosynthesis

Organism: Brassica napus
Source: Plant Reactome R-BNA-1119360; GO: fructan biosynthetic process (GO:0010146)

Inferred computationally, by protein orthology, from the curated rice pathway; names of forms and residue numbers follow that pathway's proteins.

Part of: Carbohydrate metabolism

Steps:

Step 1: sucrose+sucrose->1-kestotriose+beta-D-glucose
Reaction: 2 Suc -> 1-kestotriose + beta-D-glucose
Compartment: cytosol
Catalyst: Homologues of glycosyl hydrolases (LOC_OS02G01590.1), sucrose 1F-fructosyltransferase activity (EC 2.4.1.99)
Where:
  Suc = sucrose
  1-kestotriose = 1-kestose
  beta-D-glucose = D-glucopyranose
  Homologues of glycosyl hydrolases (LOC_OS02G01590.1) = any of GSBRNA2T00068616001, LOC106435765, GSBRNA2T00115814001, LOC106349011, GSBRNA2T00115811001, LOC106376237, GSBRNA2T00068615001, GSBRNA2T00035410001, GSBRNA2T00090368001, LOC106400976

Participating genes (10): GSBRNA2T00035410001, GSBRNA2T00068615001, GSBRNA2T00068616001, GSBRNA2T00090368001, GSBRNA2T00115811001, GSBRNA2T00115814001, LOC106349011, LOC106376237, LOC106400976, LOC106435765